Galactose metabolism in Mycolicibacterium chitae

Class: Carbohydrate metabolism. Proteins placed by automatic annotation (unreviewed entries).

Member: UDP-glucose 4-epimerase (EC 5.1.3.2). Genes: galE_1 (NCTC10485_00351, A0A448HXQ1)
  UDP-alpha-D-glucose = UDP-alpha-D-galactose [RHEA:22168]
